MapMan bin: Photosynthesis > photophosphorylation > photosystem II > photosynthetic acclimation > non-photochemical quenching (NPQ)
Species: Aegilops tauschii
Database: MapMan bin assignment (PLAZA 5.0)
Identifier: 1.1.1.5.3
Parent bin: Photosynthesis > photophosphorylation > photosystem II > photosynthetic acclimation
Child terms with annotated genes: Photosynthesis > photophosphorylation > photosystem II > photosynthetic acclimation > non-photochemical quenching (NPQ) > qE/qZ-type quenching (14); Photosynthesis > photophosphorylation > photosystem II > photosynthetic acclimation > non-photochemical quenching (NPQ) > qH-type antenna quenching (4)

Photosynthesis > photophosphorylation > photosystem II > photosynthetic acclimation > non-photochemical quenching (NPQ) > qE/qZ-type quenching (14):
AET0Gv20053900, AET0Gv20069500, AET1Gv20469600, AET1Gv20523000, AET2Gv20635100, AET2Gv20718600, AET3Gv20801200, AET3Gv20849200, AET4Gv20067300, AET5Gv20014700, AET6Gv20854900, AET7Gv20698300, AET7Gv20784600, AET7Gv21228200

Photosynthesis > photophosphorylation > photosystem II > photosynthetic acclimation > non-photochemical quenching (NPQ) > qH-type antenna quenching (4):
AET2Gv21044900 AET4Gv20266900 AET4Gv20430200 AET4Gv20476500
